Cholesterol biosynthesis I

Organism: Aegilops umbellulata
Source: Plant Reactome R-AUM-1119559; GO: obsolete cholesterol biosynthetic process via lathosterol (GO:0033490)

Inferred computationally, by protein orthology, from the curated rice pathway; names of forms and residue numbers follow that pathway's proteins.

Part of: Fatty acid and lipid metabolism

Steps, following the curated links (steps without a link are placed after those that make their inputs):

Step 1. 4,4-dimethyl-5alpha-cholesta-8,24-dien-3-beta-ol+NAD(P)H+O2->4alpha-hydroxymethyl-4beta-methyl-5alpha-cholesta-8,24-dien-3beta-ol+NAD(P)++H2O
Equation: 4,4-dimethyl-5alpha-cholesta-8,24-dien-3-beta-ol + NAD(P)H + O2 => 4alpha-hydroxymethyl-4beta-methyl-5alpha-cholesta-8,24-dien-3beta-ol + NAD(P)+ + H2O
Location: cytosol
Where:
  NAD(P)H = any of NADH, NADPH
  NAD(P)+ = any of NAD+, NADP+
Followed by: step 2

Step 2. 4alpha-hydroxymethyl-4beta-methyl-5alpha-cholesta-8,24-dien-3beta-ol+NAD(P)H+O2->4alpha-formyl-4beta-methyl-5alpha-cholesta-8,24-dien-3beta-ol+NAD(P)++H2O
Equation: 4alpha-hydroxymethyl-4beta-methyl-5alpha-cholesta-8,24-dien-3beta-ol + O2 + NAD(P)H => 4alpha-formyl-4beta-methyl-5alpha-cholesta-8,24-dien-3beta-ol + NAD(P)+ + 2 H2O
Location: cytosol
Followed by: step 3

Step 3. 4alpha-formyl-4beta-methyl-5alpha-cholesta-8,24-dien-3beta-ol+NAD(P)H+O2->4alpha-carboxy-4beta-methyl-5alpha-cholesta-8,24-dien-3beta-ol+NAD(P)++H2O
Equation: 4alpha-formyl-4beta-methyl-5alpha-cholesta-8,24-dien-3beta-ol + NAD(P)H + O2 => 4alpha-carboxy-4beta-methyl-5alpha-cholesta-8,24-dien-3beta-ol + NAD(P)+ + H2O
Location: cytosol
Catalysed by: AeUmb.TA1851.r1.6UG0003360, C-4 methylsterol oxidase activity (EC 1.14.18.9)

Step 4. 4-alpha-methyl zymosterol+NAD(P)H+O2->4alpha-hydroxymethyl-5alpha-cholesta-8,24-dien-3beta-ol+NAD(P)++H2O
Equation: 4-alpha-methyl zymosterol + NAD(P)H + O2 => 4alpha-hydroxymethyl-5alpha-cholesta-8,24-dien-3beta-ol + NAD(P)+ + H2O
Location: cytosol
Followed by: step 5

Step 5. 4alpha-hydroxymethyl-5alpha-cholesta-8,24-dien-3beta-ol+NAD(P)H+O2->4alpha-formyl-5alpha-cholesta-8,24-dien-3beta-ol+NAD(P)++H2O
Equation: 4alpha-hydroxymethyl-5alpha-cholesta-8,24-dien-3beta-ol + NAD(P)H + O2 => 4alpha-formyl-5alpha-cholesta-8,24-dien-3beta-ol + NAD(P)+ + 2 H2O
Location: cytosol
Followed by: step 6

Step 6. 4alpha-formyl-5alpha-cholesta-8,24-dien-3beta-ol+NAD(P)H+O2->4alpha-carboxy-5alpha-cholesta-8,24-dien-3beta-ol+NAD(P)++H2O
Equation: 4alpha-formyl-5alpha-cholesta-8,24-dien-3beta-ol + NAD(P)H + O2 => 4alpha-carboxy-5alpha-cholesta-8,24-dien-3beta-ol + NAD(P)+ + H2O
Location: cytosol

Step 7. Farnesyl-diphosphate farnesyltransferase
Equation: FAPP => PPi + PSQPP
Location: cytosol
Catalysed by: AeUmb.TA1851.r1.5UG0045260, obsolete farnesyl-diphosphate farnesyltransferase activity (EC 2.5.1.21)
Where:
  FAPP = 2-trans,6-trans-farnesyl diphosphate(3-)
  PSQPP = presqualene diphosphate
Followed by: step 8

Step 8. presqualene diphosphate+NAD(P)H->squalene+NAD(P)++diphosphate
Equation: PSQPP + NAD(P)H => SQNE + NAD(P)+ + PPi
Location: cytosol
Catalysed by: AeUmb.TA1851.r1.5UG0045260, obsolete farnesyl-diphosphate farnesyltransferase activity (EC 2.5.1.21)
Where:
  SQNE = squalene

Step 9. zymosterol->5alpha-cholesta-7,24-dien-3beta-ol
Equation: ZSOL => 5alpha-cholesta-7,24-dien-3beta-ol
Location: cytosol
Catalysed by: AeUmb.TA1851.r1.7UG0048810, cholestenol delta-isomerase activity (EC 5.3.3.5)
Where:
  ZSOL = zymosterol

Participating genes (3): AeUmb.TA1851.r1.5UG0045260, AeUmb.TA1851.r1.6UG0003360, AeUmb.TA1851.r1.7UG0048810